Organism: Breoghania L-A4, genome GCF_003432385.1 (Alphaproteobacteria); 9 of 11 orthologous groups of one pathway present.

- Gdh, Glucose 1-dehydrogenase (COG1063; EC 1.1.1.47): D1F64_RS03845 (WP_205470643.1, 345 aa), D1F64_RS06215 (WP_117411715.1, 346 aa), D1F64_RS08345 (WP_117412069.1, 340 aa)
- Gld, Glucose 1-dehydrogenase (COG2303; EC 1.1.5.9): D1F64_RS09830 (WP_248304704.1, 541 aa), D1F64_RS20545 (WP_162901748.1, 532 aa), D1F64_RS22130 (WP_248304820.1, 537 aa), D1F64_RS24510 (WP_248304763.1, 131 aa)
- Gnl, Gluconolactonase (COG3386; EC 3.1.1.17): D1F64_RS20770 (WP_117413980.1, 298 aa)
- GntF, Gluconate kinase (COG1070; EC 2.7.1.12): D1F64_RS22135 (WP_117414193.1, 483 aa)
- Gad, Gluconate dehydratase (COG4948; EC 4.2.1.39): D1F64_RS12840 (WP_117412764.1, 321 aa)
- CutA, Glyceraldehyde dehydrogenase large chain (COG1529; EC 1.2.99.8): D1F64_RS02925 (WP_117411195.1, 787 aa), D1F64_RS06270 (WP_248304642.1, 780 aa), D1F64_RS08135 (WP_117412031.1, 806 aa), D1F64_RS12320 (WP_248304444.1, 630 aa), D1F64_RS16040 (WP_117413244.1, 769 aa), D1F64_RS19300 (WP_117413752.1, 795 aa), D1F64_RS24600 (WP_248304443.1, 126 aa)
- CutB, Glyceraldehyde dehydrogenase medium chain (COG1319; EC 1.2.99.8): D1F64_RS02930 (WP_117411196.1, 265 aa), D1F64_RS08125 (WP_117412029.1, 287 aa), D1F64_RS19310 (WP_117413753.1, 282 aa)
- CutC, Glyceraldehyde dehydrogenase small chain (COG2080; EC 1.2.99.8): D1F64_RS02920 (WP_117411194.1, 163 aa), D1F64_RS08130 (WP_117412030.1, 166 aa), D1F64_RS12325 (WP_162901513.1, 157 aa), D1F64_RS19305 (WP_117414727.1, 164 aa)
- GckA, Glycerate 2-kinase (COG2379; EC 2.7.1.165): D1F64_RS19880 (WP_117413841.1, 440 aa)
Not found in this genome: GntK (COG3265), GarK (COG1929)

Pathway or system: Non-phosphorylated Entner-Doudoroff pathway.
